Organism: Marinobacter adhaerens. Proteins placed by automatic annotation (unreviewed entries).

Member: ribonucleoside-diphosphate reductase (EC 1.17.4.1). Genes: HLV39_02215 (A0A851HMR5), HLV39_02210 (A0A851HSP3)
  a 2'-deoxyribonucleoside 5'-diphosphate + [thioredoxin]-disulfide + H2O = a ribonucleoside 5'-diphosphate + [thioredoxin]-dithiol [RHEA:23252]

Pathway: DNA replication (genetic information processing) in Marinobacter adhaerens.
